Tetrahydrofolate interconversion in Chromobacterium violaceum

Class: One-carbon metabolism. Proteins placed by automatic annotation (unreviewed entries).

Member: glycine hydroxymethyltransferase (EC 2.1.2.1). Genes: glyA (CBW21_05605, A0A1R0MDJ9)
  (6R)-5,10-methylene-5,6,7,8-tetrahydrofolate + glycine + H2O = (6S)-5,6,7,8-tetrahydrofolate + L-serine [RHEA:15481]
Member: methylenetetrahydrofolate reductase (NADH) (EC 1.5.1.54); methylenetetrahydrofolate reductase [NAD(P)H] (EC 1.5.1.20). Genes: CBW21_08890 (A0A202BBD5)
  (6S)-5-methyl-5,6,7,8-tetrahydrofolate + NAD(+) = (6R)-5,10-methylene-5,6,7,8-tetrahydrofolate + NADH + H(+) [RHEA:19821]
Member: methenyltetrahydrofolate cyclohydrolase (EC 3.5.4.9); methylenetetrahydrofolate dehydrogenase (NADP(+)) (EC 1.5.1.5). Genes: folD (CBW21_16365, A0A1R0MFX6)
  (6R)-5,10-methenyltetrahydrofolate + H2O = (6R)-10-formyltetrahydrofolate + H(+) [RHEA:23700]
  (6R)-5,10-methylene-5,6,7,8-tetrahydrofolate + NADP(+) = (6R)-5,10-methenyltetrahydrofolate + NADPH [RHEA:22812]
